A KEGG organism pathway
Organism: Paraburkholderia caffeinilytica (Prokaryotes > Bacteria > Betaproteobacteria > Paraburkholderia)
Projected from a reference pathway through KEGG orthologs, so not all of it need apply to this organism.

## Reaction sequence 1
1. Sulfate <=> Adenylyl sulfate. ATP + Sulfate <=> Diphosphate + Adenylyl sulfate (R00529, EC 2.7.7.4). Catalysed by sulfate adenylyltransferase subunit 1: DSC91_006122; sulfate adenylyltransferase subunit 2: DSC91_006121.
2. Adenylyl sulfate => 3'-Phosphoadenylyl sulfate. ATP + Adenylyl sulfate <=> ADP + 3'-Phosphoadenylyl sulfate (R00509, EC 2.7.1.25). Catalysed by adenylylsulfate kinase: DSC91_006026, DSC91_007003.
3. 3'-Phosphoadenylyl sulfate => Sulfite. Thioredoxin + 3'-Phosphoadenylyl sulfate <=> Thioredoxin disulfide + Sulfite + Adenosine 3',5'-bisphosphate (R02021, EC 1.8.4.8). Catalysed by phosphoadenosine phosphosulfate reductase: DSC91_006120.
4. Sulfite <=> Hydrogen sulfide. Hydrogen sulfide + 3 NADP+ + 3 H2O <=> Sulfite + 3 NADPH + 3 H+ (R00858, EC 1.8.1.2). Catalysed by sulfite reductase (NADPH) flavoprotein alpha-component: DSC91_007462; sulfite reductase (NADPH) hemoprotein beta-component: DSC91_006117.

## Reaction sequence 2 (genes listed for only part of it)
1. S,S-Dimethyl-beta-propiothetin => 3-(Methylthio)propanoate. Reaction R10333. No gene is listed for this step.
2. 3-(Methylthio)propanoate => 3-(Methylthio)propanoyl-CoA. ATP + 3-(Methylthio)propanoate + CoA <=> AMP + Diphosphate + 3-(Methylthio)propanoyl-CoA (R10820, EC 6.2.1.44). Catalysed by 3-(methylthio)propionyl---CoA ligase: DSC91_002797, DSC91_007402.
3. 3-(Methylthio)propanoyl-CoA => 3-(Methylthio)acryloyl-CoA. 3-(Methylthio)propanoyl-CoA + Acceptor <=> 3-(Methylthio)acryloyl-CoA + Reduced acceptor (R11130, EC 1.3.99.41). Catalysed by 3-(methylsulfanyl)propanoyl-CoA dehydrogenase: DSC91_003570, DSC91_004379, DSC91_005827.
4. 3-(Methylthio)acryloyl-CoA => Methanethiol + Acetaldehyde. 3-(Methylthio)acryloyl-CoA + 2 H2O <=> Acetaldehyde + Methanethiol + CoA + CO2 (R10936, EC 4.2.1.155). Catalysed by (methylthio)acryloyl-CoA hydratase: DSC91_002454.

## Further reactions
Sulfate <=> Adenylyl sulfate. ADP + Sulfate <=> Orthophosphate + Adenylyl sulfate (R00530, EC 2.7.7.5). Catalysed by sulfate adenylyltransferase (ADP) / ATP adenylyltransferase: DSC91_000339.
O-Succinyl-L-homoserine + Hydrogen sulfide => Succinate + L-Homocysteine. O-Succinyl-L-homoserine + Hydrogen sulfide <=> L-Homocysteine + Succinate (R01288, EC 2.5.1.48, 2.5.1.-). Catalysed by cystathionine gamma-synthase: DSC91_007187; O-succinylhomoserine sulfhydrylase: DSC91_002858.
Sulfite => Sulfate. Sulfite + Quinone + H2O <=> Sulfate + Hydroquinone (R11487, EC 1.8.5.6). Catalysed by sulfite dehydrogenase (quinone) subunit SoeA: DSC91_001647; sulfite dehydrogenase (quinone) subunit SoeB: DSC91_001646; sulfite dehydrogenase (quinone) subunit SoeC: DSC91_001645.
Methanethiol => Hydrogen sulfide. Methanethiol + Oxygen + H2O <=> Hydrogen sulfide + Formaldehyde + Hydrogen peroxide (R01851, EC 1.8.3.4). Catalysed by methanethiol oxidase: DSC91_003528.
Thiosulfate => Sulfite. Thiosulfate + Cyanide ion <=> Sulfite + Thiocyanate (R01931, EC 2.8.1.1). Catalysed by thiosulfate/3-mercaptopyruvate sulfurtransferase: DSC91_002815.
L-Homoserine => O-Succinyl-L-homoserine. Succinyl-CoA + L-Homoserine <=> CoA + O-Succinyl-L-homoserine (R01777, EC 2.3.1.46). Catalysed by homoserine O-acetyltransferase/O-succinyltransferase: DSC91_005496.
Alkanesulfonate => Sulfite. Alkanesulfonate + Reduced FMN + Oxygen <=> Aldehyde + FMN + Sulfite + H2O (R07210, EC 1.14.14.5). Catalysed by FMN reductase: DSC91_000135; alkanesulfonate monooxygenase: DSC91_001381, DSC91_006992.
Dimethyl sulfone => Methanesulfonic acid. Dimethyl sulfone + 2 Reduced FMN + 2 Oxygen <=> Methanesulfonic acid + Formaldehyde + 2 FMN + 2 H2O (R10203, EC 1.14.14.35). Catalysed by dimethylsulfone monooxygenase: DSC91_000134.
Methanesulfonic acid => Sulfite. Methanesulfonic acid + Reduced FMN + Oxygen <=> FMN + Sulfite + H2O + Formaldehyde (R10206, EC 1.14.14.34, 1.14.14.5). Catalysed by FMN reductase: DSC91_000135; alkanesulfonate monooxygenase: DSC91_001381, DSC91_006992.

## Other genes on the map
DSC91_005615: thiosulfate transporter subunit [K02048]
DSC91_007022: sulfate transporter subunit [K23163]
DSC91_007023: sulfate ABC transporter permease subunit CysT [K02046]
DSC91_007024: sulfate ABC transporter permease subunit CysW [K02047]
DSC91_007025: sulfate ABC transporter ATP-binding protein [K02045; EC 7.3.2.3]
DSC91_005674: taurine ABC transporter substrate-binding protein [K15551]
DSC91_000420: nitrate ABC transporter substrate-binding protein [K15553]
DSC91_000982: nitrate ABC transporter substrate-binding protein [K15553]
DSC91_001095: nitrate ABC transporter substrate-binding protein [K15553]
DSC91_001717: sulfonate ABC transporter substrate-binding protein [K15553]
DSC91_001968: nitrate ABC transporter substrate-binding protein [K15553]
DSC91_002353: nitrate ABC transporter substrate-binding protein [K15553]
DSC91_003019: sulfonate ABC transporter substrate-binding protein [K15553]
DSC91_003423: ABC transporter substrate-binding protein [K15553]
DSC91_003687: nitrate ABC transporter substrate-binding protein [K15553]
DSC91_006643: ABC transporter, substrate-binding, aliphatic sulfonates family protein [K15553]
DSC91_006647: sulfonate ABC transporter substrate-binding protein [K15553]
DSC91_007085: ABC transporter substrate-binding protein [K15553]
DSC91_000419: ABC transporter permease [K15554]
DSC91_001097: ABC transporter permease [K15554]
DSC91_003424: ABC transporter permease [K15554]
DSC91_007087: ABC transporter permease [K15554]
DSC91_000418: mannosyltransferase [K15555; EC 7.6.2.14]
DSC91_001096: sulfonate ABC transporter ATP-binding protein [K15555; EC 7.6.2.14]
DSC91_003425: sulfonate ABC transporter ATP-binding protein [K15555; EC 7.6.2.14]
DSC91_006994: aliphatic sulfonate ABC transporter ATP-binding protein [K15555; EC 7.6.2.14]
DSC91_007086: mannosyltransferase [K15555; EC 7.6.2.14]

Name of this pathway: Sulfur metabolism - Paraburkholderia caffeinilytica
KEGG pathway pcaf00920
Class: Metabolism > Energy metabolism

Sulfur is an essential element for life and the metabolism of organic sulfur compounds plays an important role in the global sulfur cycle. Sulfur occurs in various oxidation states ranging from +6 in sulfate to -2 in sulfide (H2S). Sulfate reduction can occur in both an energy consuming assimilatory pathway and an energy producing dissimilatory pathway. The assimilatory pathway, which is found in a wide range of organisms, produces reduced sulfur compounds for the biosynthesis of S-containing amino acids and does not lead to direct excretion of sulfide. In the dissimilatory pathway, which is restricted to obligatory anaerobic bacterial and archaeal lineages, sulfate (or sulfur) is the terminal electron acceptor of the respiratory chain producing large quantities of inorganic sulfide. Both pathways start from the activation of sulfate by reaction with ATP to form adenylyl sulfate (APS). In the assimilatory pathway APS is converted to 3'-phosphoadenylyl sulfate (PAPS) and then reduced to sulfite, and sulfite is further reduced to sulfide by the assimilatory sulfite reductase. In the dissimilatory pathway APS is directly reduced to sulfite, and sulfite is further reduced to sulfide by the dissimilatory sulfite reductase. The capacity for oxidation of sulfur is quite widespread among bacteria and archaea, comprising phototrophs and chemolithoautotrophs. The SOX (sulfur-oxidation) system is a well-known sulfur oxidation pathway and is found in both photosynthetic and non-photosynthetic sulfur-oxidizing bacteria. Green sulfur bacteria and purple sulfur bacteria carry out anoxygenic photosynthesis with reduced sulfur compounds such as sulfide and elemental sulfur, as well as thiosulfate (in some species with the SOX system), as the electron donor for photoautotrophic growth. In some chemolithoautotrophic sulfur oxidizers (such as Thiobacillus denitrificans), it has been suggested that dissimilatory sulfur reduction enzymes operate in the reverse direction, forming a sulfur oxidation pathway from sulfite to APS and then to sulfate.

## Modules complete in this genome
Assimilatory sulfate reduction, sulfate => H2S (M00176)
